Transport, Outer Membrane Porin in Amorphus coralli DSM 19760
Subsystem of EMBL GEMs Amorphus coralli DSM 19760, a genome-scale metabolic model of Amorphus coralli DSM 19760. It holds 74 reactions and 4 genes.
The model file names no subsystems; reactions are grouped by the subsystem or pathway that their identifiers have in BiGG, VMH, KEGG or MetaCyc, so a group may be only a fragment of its pathway.

reaction | equation | compartment | EC | gene rule | PMID
3 hydroxyphenylacetic acid transport via diffusion extracellular to periplasm | 3 Hydroxyphenylacetic acid [extracellular space] <-> 3 Hydroxyphenylacetic acid [periplasm] | several | - | WP_018698316.1 | -
LalaDgluMdapDala (pentapeptide) transport via diffusion (extracellular to periplasm) | L-alanine-D-glutamate-meso-2,6-diaminoheptanedioate-D-alanine [extracellular space] <-> L-alanine-D-glutamate-meso-2,6-diaminoheptanedioate-D-alanine [periplasm] | several | - | - | -
Acetate transport via diffusion (extracellular to periplasm) | Acetate [extracellular space] <-> Acetate [periplasm] | several | - | WP_018697902.1 or WP_018698941.1 | -
Adenine transport via diffusion (extracellular to periplasm) | Adenine [extracellular space] <-> Adenine [periplasm] | several | - | - | -
L-alanine transport via diffusion (extracellular to periplasm) | L-Alanine [extracellular space] <-> L-Alanine [periplasm] | several | - | - | -
GlcNAc-anhMurNAc transport via diffusion (extracellular to periplasm) | N-Acetyl-D-glucosamine(anhydrous)N-Acetylmuramic acid [extracellular space] <-> N-Acetyl-D-glucosamine(anhydrous)N-Acetylmuramic acid [periplasm] | several | - | - | -
Arsenite transport via diffusion (extracellular to periplasm) | Arsenite [extracellular space] <-> Arsenite [periplasm] | several | - | - | -
L-aspartate transport via diffusion (extracellular to periplasm) | L-Aspartate [extracellular space] <-> L-Aspartate [periplasm] | several | - | - | -
Butanesulfonate transport via diffusion (extracellular to periplasm) | Butanesulfonate [extracellular space] <-> Butanesulfonate [periplasm] | several | - | WP_018697902.1 or WP_018698941.1 | -
Butyrate transport via diffusion (extracellular to periplasm) | Butyrate (n-C4:0) [extracellular space] <-> Butyrate (n-C4:0) [periplasm] | several | - | WP_018697902.1 or WP_018698941.1 | -
Calcium (Ca+2) transport via diffusion (extracellular to periplasm) | Calcium [extracellular space] <-> Calcium [periplasm] | several | 3.6.3.8 | WP_018697902.1 or WP_018698941.1 | -
Cadmium (Cd+2) transport via diffusion (extracellular to periplasm) | Cadmium [extracellular space] <-> Cadmium [periplasm] | several | - | WP_018697902.1 or WP_018698941.1 | -
Chloride (Cl-1) transport via diffusion (extracellular to periplasm) | Chloride [extracellular space] <-> Chloride [periplasm] | several | - | WP_018697902.1 or WP_018698941.1 | -
CO2 transport via diffusion (extracellular to periplasm) | CO2 [extracellular space] <-> CO2 [periplasm] | several | - | WP_018697902.1 or WP_018698941.1 | -
Cobalt (Co+2) transport via diffusion (extracellular to periplasm) | Co2+ [extracellular space] <-> Co2+ [periplasm] | several | - | WP_018697902.1 or WP_018698941.1 | -
Copper (Cu+2) transport via diffusion (extracellular to periplasm) | Cu2+ [extracellular space] <-> Cu2+ [periplasm] | several | - | WP_018697902.1 or WP_018698941.1 | -
Copper (Cu+1) transport via diffusion (extracellular to periplasm) | Cu+ [extracellular space] <-> Cu+ [periplasm] | several | - | WP_018697902.1 or WP_018698941.1 | -
L-cysteine transport via diffusion (extracellular to periplasm) | L-Cysteine [extracellular space] <-> L-Cysteine [periplasm] | several | - | - | -
D-arabinose transport via diffusion (extracellular to periplasm) | D Arabinose [extracellular space] <-> D Arabinose [periplasm] | several | - | WP_018698316.1 | -
Decanoate transport via diffusion (extracellular to periplasm) | Decanoate (n-C10:0) [extracellular space] <-> Decanoate (n-C10:0) [periplasm] | several | - | - | -
Ethanesulfonate transport via diffusion (extracellular to periplasm) | Ethanesulfonate [extracellular space] <-> Ethanesulfonate [periplasm] | several | - | WP_018697902.1 or WP_018698941.1 | -
Ethanol transport via diffusion (extracellular to periplasm) | Ethanol [extracellular space] <-> Ethanol [periplasm] | several | - | WP_018697902.1 or WP_018698941.1 | -
Iron (II) transport via diffusion (extracellular to periplasm) | Fe2+ [extracellular space] <-> Fe2+ [periplasm] | several | - | WP_018697902.1 or WP_018698941.1 | -
Iron (III) transport via diffusion (extracellular to periplasm) | Fe3+ [extracellular space] <-> Fe3+ [periplasm] | several | - | WP_018697902.1 or WP_018698941.1 | -
Formate transport via diffusion (extracellular to periplasm) | Formate [extracellular space] <-> Formate [periplasm] | several | - | WP_018697902.1 or WP_018698941.1 | -
Glycero-3-phosphocholine transport via diffusion (extracellular to periplasm) | Sn-Glycero-3-phosphocholine [extracellular space] <-> Sn-Glycero-3-phosphocholine [periplasm] | several | - | - | -
Glycero-3-phospho-1-inositol transport via diffusion (extracellular to periplasm) | Sn-Glycero-3-phospho-1-inositol [extracellular space] <-> Sn-Glycero-3-phospho-1-inositol [periplasm] | several | - | - | -
Glycerophosphserine transport via diffusion (extracellular to periplasm) | Glycerophosphoserine [extracellular space] <-> Glycerophosphoserine [periplasm] | several | - | - | -
L-galactonate transport via diffusion (extracellular to periplasm) | L-Galactonate [extracellular space] <-> L-Galactonate [periplasm] | several | - | - | -
Glucose transport via diffusion (extracellular to periplasm) | D-Glucose [extracellular space] <-> D-Glucose [periplasm] | several | - | - | -
D-glucuronat transport via diffusion (extracellular to periplasm) | D-Glucuronate [extracellular space] <-> D-Glucuronate [periplasm] | several | - | WP_018697902.1 or WP_018698941.1 | -
Glycine betaine transport via diffusion (extracellular to periplasm) | Glycine betaine [extracellular space] <-> Glycine betaine [periplasm] | several | - | - | -
Glycerol-2-phosphate transport via diffusion (extracellular to periplasm) | Glycerol 2-phosphate [extracellular space] <-> Glycerol 2-phosphate [periplasm] | several | - | - | -
Glycerol transport via diffusion (extracellular to periplasm) | Glycerol [extracellular space] <-> Glycerol [periplasm] | several | - | WP_018697902.1 or WP_018698941.1 | -
Glycine transport via diffusion (extracellular to periplasm) | Glycine [extracellular space] <-> Glycine [periplasm] | several | - | - | -
Glutathione transport via diffusion (extracellular to periplasm) | Reduced glutathione [extracellular space] <-> Reduced glutathione [periplasm] | several | - | - | -
H2O transport via diffusion (extracellular to periplasm) | H2O [extracellular space] <-> H2O [periplasm] | several | - | WP_018697902.1 or WP_018698941.1 (can also be spontaneous) | -
Hydrogen transport via diffusion (extracellular to periplasm) | H2 [extracellular space] <-> H2 [periplasm] | several | - | WP_018697902.1 or WP_018698941.1 | -
L-histidine transport via diffusion (extracellular to periplasm) | L-Histidine [extracellular space] <-> L-Histidine [periplasm] | several | - | - | -
Proton transport via diffusion (extracellular to periplasm) | H+ [extracellular space] <-> H+ [periplasm] | several | - | WP_018697902.1 or WP_018698941.1 | -
Hypoxanthine transport via diffusion (extracellular to periplasm) | Hypoxanthine [extracellular space] <-> Hypoxanthine [periplasm] | several | - | WP_018697902.1 or WP_018698941.1 | -
L-isoleucine transport via diffusion (extracellular to periplasm) | L-Isoleucine [extracellular space] <-> L-Isoleucine [periplasm] | several | - | WP_018697902.1 or WP_018698941.1 | -
Isethionate transport via diffusion (extracellular to periplasm) | Isethionic acid [extracellular space] <-> Isethionic acid [periplasm] | several | - | WP_018697902.1 or WP_018698941.1 | -
Potassium transport via diffusion (extracellular to periplasm) | Potassium [extracellular space] <-> Potassium [periplasm] | several | - | WP_018697902.1 or WP_018698941.1 | -
L-alanyl-D-glutamate transport via diffusion (extracellular to periplasm) | L-alanine-D-glutamate [extracellular space] <-> L-alanine-D-glutamate [periplasm] | several | - | - | -
L-alanyl-L-glutamate transport via diffusion (extracellular to periplasm) | L-alanine-L-glutamate [extracellular space] <-> L-alanine-L-glutamate [periplasm] | several | - | - | -
L-leucine transport via diffusion (extracellular to periplasm) | L-Leucine [extracellular space] <-> L-Leucine [periplasm] | several | - | WP_018697902.1 or WP_018698941.1 | -
L-lysine transport via diffusion (extracellular to periplasm) | L-Lysine [extracellular space] <-> L-Lysine [periplasm] | several | - | WP_018697902.1 or WP_018698941.1 | -
Methanol transport via diffusion (extracellular to periplasm) | Methanol [extracellular space] <-> Methanol [periplasm] | several | - | WP_018697902.1 or WP_018698941.1 | -
L-methionine transport via diffusion (extracellular to periplasm) | L-Methionine [extracellular space] <-> L-Methionine [periplasm] | several | - | - | -
Magnesium (Mg+2) transport via diffusion (extracellular to periplasm) | Magnesium [extracellular space] <-> Magnesium [periplasm] | several | - | WP_018697902.1 or WP_018698941.1 | -
Manganese (Mn+2) transport via diffusion (extracellular to periplasm) | Mn2+ [extracellular space] <-> Mn2+ [periplasm] | several | - | WP_018697902.1 or WP_018698941.1 | -
Methanesulfonate transport via diffusion (extracellular to periplasm) | Methanesulfonate [extracellular space] <-> Methanesulfonate [periplasm] | several | - | WP_018697902.1 or WP_018698941.1 | -
Sodium transport via diffusion (extracellular to periplasm) | Sodium [extracellular space] <-> Sodium [periplasm] | several | - | WP_018697902.1 or WP_018698941.1 | -
Ammonia transport via diffusion (extracellular to periplasm) | Ammonium [extracellular space] <-> Ammonium [periplasm] | several | - | WP_018697902.1 or WP_018698941.1 (can also be spontaneous) | -
Nickel transport via diffusion (extracellular to periplasm) | Nickel [extracellular space] <-> Nickel [periplasm] | several | - | WP_018697902.1 or WP_018698941.1 | -
Nitrite transport via diffusion (extracellular to periplasm) | Nitrite [extracellular space] <-> Nitrite [periplasm] | several | - | WP_018697902.1 or WP_018698941.1 | -
Nitrate transport via diffusion (extracellular to periplasm) | Nitrate [extracellular space] <-> Nitrate [periplasm] | several | - | WP_018697902.1 or WP_018698941.1 | -
Octanoate transport via diffusion (extracellular to periplasm) | Octanoate (n-C8:0) [extracellular space] <-> Octanoate (n-C8:0) [periplasm] | several | - | - | -
L-phenylalanine transport via diffusion (extracellular to periplasm) | L-Phenylalanine [extracellular space] <-> L-Phenylalanine [periplasm] | several | - | - | -
Phosphate transport via diffusion (extracellular to periplasm) | Phosphate [extracellular space] <-> Phosphate [periplasm] | several | - | WP_018697902.1 or WP_018698941.1 | -
Propionate transport via diffusion | Propionate (n-C3:0) [extracellular space] <-> Propionate (n-C3:0) [periplasm] | several | - | WP_018697902.1 or WP_018698941.1 | -
L-Prolinylglycine transport via diffusion (extracellular to periplasm) | L-Prolinylglycine [extracellular space] <-> L-Prolinylglycine [periplasm] | several | - | - | -
Putrescine transport via diffusion (extracellular to periplasm) | Putrescine [extracellular space] <-> Putrescine [periplasm] | several | - | - | -
Pyruvate transport via diffusion (extracellular to periplasm) | Pyruvate [extracellular space] <-> Pyruvate [periplasm] | several | - | WP_018697902.1 or WP_018698941.1 | -
Ribose transport via diffusion (extracellular to periplasm) | D-Ribose [extracellular space] <-> D-Ribose [periplasm] | several | - | - | -
Sulfate transport via diffusion (extracellular to periplasm) | Sulfate [extracellular space] <-> Sulfate [periplasm] | several | - | WP_018697902.1 or WP_018698941.1 | -
Spermidine transport via diffusion (extracellular to periplasm) | Spermidine [extracellular space] <-> Spermidine [periplasm] | several | - | - | -
Sulfoaceate transport via diffusion (extracellular to periplasm) | Sulfoacetate [extracellular space] <-> Sulfoacetate [periplasm] | several | - | WP_018697902.1 or WP_018698941.1 | -
Taurine transport via diffusion (extracellular to periplasm) | Taurine [extracellular space] <-> Taurine [periplasm] | several | - | WP_018697902.1 or WP_018698941.1 | -
L-tyrosine transport via diffusion (extracellular to periplasm) | L-Tyrosine [extracellular space] <-> L-Tyrosine [periplasm] | several | - | - | -
Urea transport via diffusion (extracellular to periplasm) | Urea [extracellular space] <-> Urea [periplasm] | several | - | WP_018697687.1 | -
L-valine transport via diffusion (extracellular to periplasm) | L-Valine [extracellular space] <-> L-Valine [periplasm] | several | - | WP_018697902.1 or WP_018698941.1 | -
Zinc (Zn+2) transport via diffusion (extracellular to periplasm) | Zinc [extracellular space] <-> Zinc [periplasm] | several | - | WP_018697902.1 or WP_018698941.1 | -

Genes: WP_018698316.1, WP_018697902.1, WP_018698941.1, WP_018697687.1